# ABC transporters - Gambusia affinis (western mosquitofish)
KEGG pathway gaf02010
Organism: Gambusia affinis (western mosquitofish) (Eukaryotes > Animals > Fishes > other Teleostei)
Projected from a reference pathway through KEGG orthologs, so not all of it need apply to this organism.
Class: Environmental Information Processing > Membrane transport

The ATP-binding cassette (ABC) transporters form one of the largest known protein families, and are widespread in bacteria, archaea, and eukaryotes. They couple ATP hydrolysis to active transport of a wide variety of substrates such as ions, sugars, lipids, sterols, peptides, proteins, and drugs. The structure of a prokaryotic ABC transporter usually consists of three components; typically two integral membrane proteins each having six transmembrane segments, two peripheral proteins that bind and hydrolyze ATP, and a periplasmic (or lipoprotein) substrate-binding protein. Many of the genes for the three components form operons as in fact observed in many bacterial and archaeal genomes. On the other hand, in a typical eukaryotic ABC transporter, the membrane spanning protein and the ATP-binding protein are fused, forming a multi-domain protein with the membrane-spanning domain (MSD) and the nucleotide-binding domain (NBD).

Genes
cftr (122836074): cystic fibrosis transmembrane conductance regulator isoform X1 [K05031; EC 5.6.1.6]
abcc8 (122835889): ATP-binding cassette subfamily C (CFTR/MRP) member 8 [K05032]
abcc9 (122826778): ATP-binding cassette sub-family C member 9 isoform X1 [K05033]
122820345: ATP-binding cassette, subfamily A (ABC1), member 1 [K05641]
122829792: ATP-binding cassette, subfamily A (ABC1), member 1 [K05641]
abca1b (122836776): ATP-binding cassette, subfamily A (ABC1), member 1 [K05641]
abca7 (122839091): ATP-binding cassette, subfamily A (ABC1), member 1 [K05641]
abca2 (122826235): ATP-binding cassette, subfamily A (ABC1), member 2 [K05642]
abca3b (122821777): ATP-binding cassette, subfamily A (ABC1), member 3 [K05643]
abca4a (122824239): ATP-binding cassette, subfamily A (ABC1), member 4 [K05644]
122840855: ATP-binding cassette, subfamily A (ABC1), member 4 [K05644]
abca12 (122839764): ATP-binding cassette, subfamily A (ABC1), member 12 [K05646]
abca5 (122822828): ATP-binding cassette, subfamily A (ABC1), member 5 [K05648]
tap1 (122831242): antigen peptide transporter 1 isoform X1 [K05653; EC 7.4.2.14]
tap2t (122823470): antigen peptide transporter 2 [K05654; EC 7.4.2.14]
122843197: antigen peptide transporter 2-like [K05654; EC 7.4.2.14]
122844003: antigen peptide transporter 2-like isoform X1 [K05654; EC 7.4.2.14]
abcb8 (122841526): ATP-binding cassette, subfamily B (MDR/TAP), member 8 [K05655]
abcb9 (122826262): ATP-binding cassette sub-family B member 9 [K05656]
abcb10 (122842296): ATP-binding cassette, subfamily B (MDR/TAP), member 10 [K05657]
abcb4 (122831215): ATP-binding cassette, sub-family B (MDR/TAP), member 4 [K05658; EC 7.6.2.2]
abcb6a (122826937): ATP-binding cassette, subfamily B (MDR/TAP), member 6 [K05661]
abcb7 (122837384): ATP-binding cassette, subfamily B (MDR/TAP), member 7 [K05662]
abcb11b (122827415): bile salt export pump isoform X1 [K05664]
abcb11a (122840323): bile salt export pump [K05664]
abcc1 (122821673): multidrug resistance-associated protein 1 [K05665; EC 7.6.2.3]
abcc6a (122829251): multidrug resistance-associated protein 1 [K05665; EC 7.6.2.3]
abcc3 (122823508): ATP-binding cassette, subfamily C (CFTR/MRP), member 3 [K05667]
abcc5 (122832801): ATP-binding cassette, subfamily C (CFTR/MRP), member 5 [K05668]
wu:fb13g09 (122837082): ATP-binding cassette, subfamily C (CFTR/MRP), member 5 [K05668]
abcc12 (122847157): ATP-binding cassette, subfamily C (CFTR/MRP), member 12 [K05672]
abcc4 (122827351): multidrug resistance-associated protein 4 [K05673]
abcc10 (122829188): ATP-binding cassette, subfamily C (CFTR/MRP), member 10 [K05674]
abcd1 (122840021): ATP-binding cassette sub-family D member 1 isoform X1 [K05675; EC 7.6.2.4]
122826138: ATP-binding cassette sub-family D member 2-like [K05676; EC 7.6.2.4]
abcd3a (122824518): ATP-binding cassette sub-family D member 3a isoform X1 [K05677; EC 7.6.2.4]
abcd4 (122825185): ATP-binding cassette sub-family D member 4 isoform X1 [K05678; EC 7.6.2.8]
abcg1 (122832795): ATP-binding cassette, subfamily G (WHITE), member 1 [K05679]
122832102: ATP-binding cassette, subfamily G (WHITE), member 4 [K05680]
abcg4a (122844936): ATP-binding cassette, subfamily G (WHITE), member 4 [K05680]
122820708: broad substrate specificity ATP-binding cassette transporter ABCG2-like [K05681]
abcg2b (122828996): broad substrate specificity ATP-binding cassette transporter ABCG2b [K05681]
abcg2d (122829120): broad substrate specificity ATP-binding cassette transporter ABCG2d [K05681]
abcg5 (122842072): ATP-binding cassette, subfamily G (WHITE), member 5 (sterolin 1) [K05683]
abcg8 (122842071): ATP-binding cassette, subfamily G (WHITE), member 8 (sterolin 2) [K05684]
